Organism: Solanum tuberosum
Source: MapMan bin assignment (Mercator4 v7, UniTato)

Genes assigned to this bin (1):
- Soltu.DM.11G012190

MapMan bin: Protein translocation > chloroplast > inner envelope TIC translocation system > co-chaperone *(Tic40)
Identifier: 23.1.3.3
Parent bin: Protein translocation > chloroplast > inner envelope TIC translocation system
